Alternate Carbon Metabolism in Propionimicrobium lymphophilum DSM 4903
Subsystem of EMBL GEMs Propionimicrobium lymphophilum DSM 4903, a genome-scale metabolic model of Propionimicrobium lymphophilum DSM 4903. It holds 62 reactions and 46 genes.
The model file names no subsystems; reactions are grouped by the subsystem or pathway that their identifiers have in BiGG, VMH, KEGG or MetaCyc, so a group may be only a fragment of its pathway.

reaction | equation | compartment | EC | gene rule | PMID
N-acetylmuramate 6-phosphate hydrolase | N-acetylmuramate 6-phosphate + H2O → N-Acetyl-D-glucosamine 6-phosphate + D-Lactate | cytosol | 4.2.1.126 | - | -
N-acetylglucosamine-6-phosphate deacetylase | N-Acetyl-D-glucosamine 6-phosphate + H2O → Acetate + D-Glucosamine 6-phosphate | cytosol | 3.5.1.25 | WP_036915446.1 | -
Glucosamine-6-phosphate deaminase | D-Glucosamine 6-phosphate + H2O → D-Fructose 6-phosphate + Ammonium | cytosol | 3.5.99.6 | WP_028821633.1 | -
D-fructose 6-phosphate phosphatase | D-Fructose 6-phosphate + H2O → D-Fructose + Phosphate | cytosol | - | WP_028822437.1 | -
Hexokinase (D-fructose:ATP) | ATP + D-Fructose → ADP + D-Fructose 6-phosphate + H+ | cytosol | 2.7.1.4 | WP_028821792.1 | -
Mannose-6-phosphate isomerase | D-Mannose 6-phosphate ⇌ D-Fructose 6-phosphate | cytosol | 5.3.1.8 | WP_028821444.1 or WP_028821611.1 | -
Xylose isomerase | D-Glucose ⇌ D-Fructose | cytosol | 5.3.1.5 | - | -
Adenosine hydrolase | Adenosine + H2O → Adenine + D-Ribose | cytosol | 3.2.2.8 | WP_051176594.1 | -
Ribokinase | ATP + D-Ribose → ADP + H+ + Alpha-D-Ribose 5-phosphate | cytosol | 2.7.1.15 | WP_028821800.1 | -
Ribose 5-phosphate phosphatase | H2O + Alpha-D-Ribose 5-phosphate → Phosphate + D-Ribose | cytosol | - | WP_028822437.1 | -
Alcohol dehydrogenase (glycerol) | D-Glyceraldehyde + H+ + NADH ⇌ Glycerol + NAD+ | cytosol | 1.1.1.72 | - | -
Glycerol kinase | ATP + Glycerol → ADP + Glycerol 3-phosphate + H+ | cytosol | 2.7.1.30 | WP_028821303.1 | -
Glycerol-3-phosphate dehydrogenase (NADP) | Glycerol 3-phosphate + NADP+ ⇌ Dihydroxyacetone phosphate + H+ + NADPH | cytosol | 1.1.1.94 | WP_028821298.1 or WP_028821476.1 | -
Glycerol-3-phosphatase | Glycerol 3-phosphate + H2O → Glycerol + Phosphate | cytosol | 3.1.3.21 | WP_028822437.1 | -
L-fucose isomerase | D Arabinose ⇌ D-Ribulose | cytosol | 5.3.1.3 | - | -
L-arabinose isomerase | L-Arabinose ⇌ L-Ribulose | cytosol | 5.3.1.4 | - | -
L-ribulokinase (L-ribulose) | ATP + L-Ribulose → ADP + H+ + L-Ribulose 5-phosphate | cytosol | 2.7.1.16 | WP_028821313.1 or WP_028821474.1 | -
L-ribulose-phosphate 4-epimerase | L-Ribulose 5-phosphate ⇌ D-Xylulose 5-phosphate | cytosol | 5.1.3.4 | WP_028821475.1 | -
Arginine deiminase | L-Arginine + H2O → L-Citrulline + Ammonium | cytosol | 3.5.3.6 | - | -
Cytidine hydrolase | Cytidine + H2O → Cytosine + D-Ribose | cytosol | 3.2.2.8 | WP_051176594.1 | -
Galactokinase | ATP + D-Galactose ⇌ ADP + Alpha-D-Galactose 1-phosphate + H+ | cytosol | 2.7.1.6 | - | -
Glucuronate isomerase (D-glucuronate) | D-Glucuronate ⇌ D-Fructuronate | cytosol | 5.3.1.12 | WP_028822403.1 | -
Mannonate oxidoreductase | D-Mannonate + NAD+ ⇌ D-Fructuronate + H+ + NADH | cytosol | 1.1.1.57 | WP_028822404.1 | -
Glucuronate isomerase (D-galacturonate) | D-Galacturonate ⇌ D-Tagaturonate | cytosol | 5.3.1.12 | WP_028822403.1 | -
Hydroxypyruvate reductase (NADH) | H+ + Hydroxypyruvate + NADH → (R)-Glycerate + NAD+ | cytosol | 1.1.1.81 | WP_028822407.1 | -
Acetyl-CoA:hexanoate-CoA transferase | Acetyl-CoA + Hexanoate (n-C6:0) → Acetate + Hexanoyl-CoA (n-C6:0CoA) | cytosol | 2.8.3.8 | - | -
Ketoinositol reductase | Myo-Inositol + NADP+ ⇌ H+ + NADPH + 2-Inosose | cytosol | - | WP_028821318.1 | -
Lacaldehyde reductase (S-propane-1,2-diol forming) | H+ + L-Lactaldehyde + NADH ⇌ (S)-Propane-1,2-diol + NAD+ | cytosol | 1.1.1.77 | WP_028821955.1 | -
Propanediol dehydratase | (S)-Propane-1,2-diol → H2O + Propanal | cytosol | 4.2.1.28 | WP_028821518.1 and WP_028821519.1 and WP_028821520.1 | -
2-methylcitrate dehydratase | 2-Methylcitrate → Cis-2-Methylaconitate + H2O | cytosol | 4.2.1.79 | - | -
2-methylisocitrate dehydratase | Cis-2-Methylaconitate + H2O ⇌ Methylisocitrate | cytosol | 4.2.1.99 | WP_028822419.1 | -
D-mannonate hydrolyase | D-Mannonate → 2-Dehydro-3-deoxy-D-gluconate + H2O | cytosol | 4.2.1.8 | - | -
2-dehydro-3-deoxygluconokinase | 2-Dehydro-3-deoxy-D-gluconate + ATP → 2-Dehydro-3-deoxy-D-gluconate 6-phosphate + ADP + H+ | cytosol | 2.7.1.45 | WP_016455733.1 | -
Maltose trehalose isomerase | Trehalose ⇌ Maltose | cytosol | 5.4.99.16 | - | -
Amylomaltase (maltotriose) | Maltose + Maltotriose → D-Glucose + Maltotetraose | cytosol | 2.4.1.25 | WP_016456463.1 or WP_028821397.1 | -
Amylomaltase (maltotetraose) | Maltose + Maltotetraose → D-Glucose + Maltopentaose | cytosol | 2.4.1.25 | WP_016456463.1 or WP_028821397.1 | -
Amylomaltase (maltopentaose) | Maltose + Maltopentaose → D-Glucose + Maltohexaose | cytosol | 2.4.1.25 | WP_016456463.1 or WP_028821397.1 | -
Amylomaltase (maltohexaose) | Maltose + Maltohexaose → D-Glucose + Maltoheptaose | cytosol | 2.4.1.25 | WP_016456463.1 or WP_028821397.1 | -
Maltodextrin phosphorylase (maltopentaose) | Maltopentaose + Phosphate ⇌ D-Glucose 1-phosphate + Maltotetraose | cytosol | 2.4.1.1 | - | -
Phosphoglucomutase | D-Glucose 1-phosphate ⇌ D-Glucose 6-phosphate | cytosol | 5.4.2.5 | WP_028822452.1 or WP_081675545.1 | -
Alpha,alpha-trehalose-phosphate synthase (UDP-forming) | D-Glucose 6-phosphate + UDPglucose → H+ + Alpha,alpha'-Trehalose 6-phosphate + UDP | cytosol | 2.4.1.15 | - | -
Trehalose-6-phosphate hydrolase | H2O + Alpha,alpha'-Trehalose 6-phosphate → D-Glucose 6-phosphate + D-Glucose | cytosol | 3.2.1.93 | WP_028822457.1 | -
Maltodextrin glucosidase (maltotetraose) | H2O + Maltotetraose → D-Glucose + Maltotriose | cytosol | - | WP_051176507.1 | -
Maltodextrin glucosidase (maltotriose) | H2O + Maltotriose → D-Glucose + Maltose | cytosol | 3.2.1.20 | WP_051176507.1 | -
2-Oxobutanoate formate lyase | 2-Oxobutanoate + CoA → Formate + Propanoyl-CoA | cytosol | 2.3.1.54 | WP_028822561.1 or (WP_028822561.1 and WP_036916335.1) | -
Pyruvate synthase | 2-Oxobutanoate + CoA + Ferredoxin (oxidized form 4:2) ⇌ CO2 + H+ + Propanoyl-CoA + Ferredoxin (reduced form 4:2) | cytosol | - | - | -
Propanoyl-CoA: succinate CoA-transferase | Propanoyl-CoA + Succinate → Propionate (n-C3:0) + Succinyl-CoA | cytosol | 2.8.3.1 | WP_028821844.1 | -
Acetate-CoA ligase (ADP-forming) | ATP + CoA + Propionate (n-C3:0) → ADP + Phosphate + Propanoyl-CoA | cytosol | 6.2.1.13 | - | -
Phosphate acetyltransferase | Phosphate + Propanoyl-CoA → CoA + Propanoyl phosphate | cytosol | 2.3.1.8 | WP_028822231.1 | -
Propionate kinase | ADP + Propanoyl phosphate ⇌ ATP + Propionate (n-C3:0) | cytosol | 2.7.2.15 | WP_028821818.1 | -
Methylmalonyl-CoA mutase | Succinyl-CoA → (R)-Methylmalonyl-CoA | cytosol | 5.4.99.2 | WP_028821555.1 and WP_028821556.1 | -
Methylmalonyl-CoA epimerase | (R)-Methylmalonyl-CoA ⇌ (S)-Methylmalonyl-CoA | cytosol | 5.1.99.1 | WP_028822451.1 | -
Phosphoglycolate phosphatase | 2-Phosphoglycolate + H2O → Glycolate + Phosphate | cytosol | 3.1.3.18 | WP_028821403.1 or WP_028821840.1 or WP_081675545.1 | -
Phosphomannomutase | D-Mannose 1-phosphate ⇌ D-Mannose 6-phosphate | cytosol | 5.4.2.8 | WP_028821984.1 or WP_036915568.1 | -
Mannose 6-phosphate phosphatase | H2O + D-Mannose 6-phosphate → D-Mannose + Phosphate | cytosol | - | WP_028822039.1 or WP_028822437.1 | -
Hexokinase (D-mannose:ATP) | ATP + D-Mannose → ADP + H+ + D-Mannose 6-phosphate | cytosol | 2.7.1.7 | - | -
Phosphopentomutase 2 (deoxyribose) | 2-Deoxy-D-ribose 1-phosphate ⇌ 2-Deoxy-D-ribose 5-phosphate | cytosol | 5.4.2.7 | - | -
Deoxyribose-phosphate aldolase | 2-Deoxy-D-ribose 5-phosphate → Acetaldehyde + Glyceraldehyde 3-phosphate | cytosol | 4.1.2.4 | WP_028821312.1 | -
UDPglucose 4-epimerase | UDPglucose ⇌ UDPgalactose | cytosol | 5.1.3.2 | WP_016455340.1 or WP_028822203.1 | -
Uridine hydrolase | H2O + Uridine → D-Ribose + Uracil | cytosol | 3.2.2.3 | WP_051176594.1 | -
Xylose isomerase | D-Xylose ⇌ D-Xylulose | cytosol | 5.3.1.5 | - | -
Xylulokinase | ATP + D-Xylulose → ADP + H+ + D-Xylulose 5-phosphate | cytosol | 2.7.1.17 | WP_028821313.1 | -